Organism: Muricoccus roseus. Proteins placed by automatic annotation (unreviewed entries).

Sub-pathway: 2,5-dioxopentanoate from D-glucarate
Step 2 of 2: 5-dehydro-4-deoxyglucarate dehydratase (EC 4.2.1.41). Genes: SAMN02745194_04076 (A0A1M6PEB4)
  5-dehydro-4-deoxy-D-glucarate + H(+) = 2,5-dioxopentanoate + CO2 + H2O [RHEA:24608]

Pathway: D-glucarate degradation (carbohydrate acid metabolism) in Muricoccus roseus.
